L-rhamnose degradation in Paenilisteria riparia FSL S10-1204

Class: Carbohydrate degradation. Proteins placed by automatic annotation (unreviewed entries).

Sub-pathway: glycerone phosphate from L-rhamnose
Step 1 of 3: L-rhamnose isomerase (EC 5.3.1.14). Genes: rhaA (PRIP_07468, W7D1D3)
  L-rhamnopyranose = L-rhamnulose [RHEA:23160]
Step 2 of 3: rhamnulokinase (EC 2.7.1.5). Genes: rhaB (PRIP_07458, W7D8W3)
  L-rhamnulose + ATP = L-rhamnulose 1-phosphate + ADP + H(+) [RHEA:20117]
Step 3 of 3: rhamnulose-1-phosphate aldolase (EC 4.1.2.19). Genes: rhaD (PRIP_07473, W7D9A6)
  L-rhamnulose 1-phosphate = (S)-lactaldehyde + dihydroxyacetone phosphate [RHEA:19689]
